# Multi-process regulation > phosphatidylinositol and inositol phosphate system > biosynthesis > inositol phosphate kinase activities > bifunctional inositol pyrophosphate kinase and phosphatase (VIP)

Organism: Triticum aestivum
Source: MapMan bin assignment (PLAZA 5.0)

Genes assigned to this bin (6):
- TraesCS3A03G0768500
- LOC123090719 (inositol hexakisphosphate and diphosphoinositol-pentakisphosphate kinase VIP2)
- LOC123079366 (inositol hexakisphosphate and diphosphoinositol-pentakisphosphate kinase VIP1)
- LOC123087243 (inositol hexakisphosphate and diphosphoinositol-pentakisphosphate kinase VIP2)
- LOC123095731 (inositol hexakisphosphate and diphosphoinositol-pentakisphosphate kinase VIP2)
- LOC123070985 (inositol hexakisphosphate and diphosphoinositol-pentakisphosphate kinase VIP1)

Identifier: 27.5.1.5.5
Parent bin: Multi-process regulation > phosphatidylinositol and inositol phosphate system > biosynthesis > inositol phosphate kinase activities
